A KEGG organism pathway
Organism: Nocardia vulneris (Prokaryotes > Bacteria > Actinomycetota > Nocardia)
Genes are placed on KEGG's reference pathway by orthology. The organism may not use every step.
Only part of this genome's gene assignments is listed here.

Reactions
- Malonyl-[acp] methyl ester => 3-Ketoglutaryl-[acp] methyl ester. Malonyl-[acp] methyl ester + Malonyl-[acyl-carrier protein] <=> 3-Ketoglutaryl-[acp] methyl ester + CO2 + Acyl-carrier protein (R10115, EC 2.3.1.179). Catalysed by 3-oxoacyl-[acyl-carrier-protein] synthase II: V7968_33855.
- 3-Ketoglutaryl-[acp] methyl ester => 3-Hydroxyglutaryl-[acp] methyl ester. 3-Ketoglutaryl-[acp] methyl ester + NADPH + H+ <=> 3-Hydroxyglutaryl-[acp] methyl ester + NADP+ (R10116, EC 1.1.1.100). Catalysed by 3-oxoacyl-[acyl-carrier protein] reductase: fabG (V7968_33880), V7968_37415.
- Glutaryl-[acp] methyl ester => 3-Ketopimeloyl-[acp] methyl ester. Glutaryl-[acp] methyl ester + Malonyl-[acyl-carrier protein] <=> 3-Ketopimeloyl-[acp] methyl ester + CO2 + Acyl-carrier protein (R10119, EC 2.3.1.179). Catalysed by 3-oxoacyl-[acyl-carrier-protein] synthase II: V7968_33855.
- 3-Ketopimeloyl-[acp] methyl ester => 3-Hydroxypimeloyl-[acp] methyl ester. 3-Ketopimeloyl-[acp] methyl ester + NADPH + H+ <=> 3-Hydroxypimeloyl-[acp] methyl ester + NADP+ (R10120, EC 1.1.1.100). Catalysed by 3-oxoacyl-[acyl-carrier protein] reductase: fabG, V7968_37415.
- 7,8-Diaminononanoate => Dethiobiotin. ATP + 7,8-Diaminononanoate + CO2 <=> ADP + Orthophosphate + Dethiobiotin (R03182, EC 6.3.3.3). Catalysed by dethiobiotin synthetase: bioD (V7968_19845).
- Dethiobiotin => Biotin. Dethiobiotin + Sulfur donor + 2 S-Adenosyl-L-methionine + 2 e- + 2 H+ <=> Biotin + 2 L-Methionine + 2 5'-Deoxyadenosine (R01078, EC 2.8.1.6). Catalysed by biotin synthase: bioB (V7968_19905).
- 8-Amino-7-(carboxyamino)nonanoate => Dethiobiotin. 8-Amino-7-(carboxyamino)nonanoate + ATP <=> Dethiobiotin + ADP + Orthophosphate (R12934, EC 6.3.3.3). Catalysed by dethiobiotin synthetase: bioD.

This pathway is Biotin metabolism - Nocardia vulneris.
KEGG pathway nvu00780
Class: Metabolism > Metabolism of cofactors and vitamins

Modules complete in this genome
- Biotin biosynthesis, pimeloyl-ACP/CoA => biotin (M00123)
